One subsystem of AGORA2 Achromobacter xylosoxidans ERR2221245, a genome-scale metabolic model of Achromobacter xylosoxidans ERR2221245, version 2.01: 56 reactions and 30 genes.

- 2,3-cyclic UMP(1-) + H2O → 3-UMP(2-) + H+ in the cytosol. 2,3-Cyclic UMP 3-nucleotidohydrolase (EC 3.1.4.16), encoded by ERR2221245.contigs.RAST.CDS.4127.
- 2,3-Cyclic CMP + H2O → 3-cmp + H+ in the cytosol. 2,3-Cyclic CMP 3-nucleotidohydrolase (EC 3.1.4.16), encoded by ERR2221245.contigs.RAST.CDS.4127.
- 2,3-Cyclic AMP + H2O → 3-AMP(2-) + H+ in the cytosol. 2,3-Cyclic AMP 3-nucleotidohydrolase (EC 3.1.4.16), encoded by ERR2221245.contigs.RAST.CDS.4127.
- 2,3-Cyclic GMP + H2O → 3-GMP + H+ in the cytosol. 2,3-Cyclic GMP 3-nucleotidohydrolase (EC 3.1.4.16), encoded by ERR2221245.contigs.RAST.CDS.4127.
- AMP + ATP ⇌ 2 ADP in the cytosol. Adenylate Kinase (EC 2.7.4.3), encoded by ERR2221245.contigs.RAST.CDS.4394.
- AMP + triphosphate(5-) ⇌ ADP + Diphosphate in the cytosol. adenylate kinase (Inorganic triphosphate) (EC 2.7.4.3), encoded by ERR2221245.contigs.RAST.CDS.4394.
- ATP → 3,5-cyclic AMP(1-) + Diphosphate in the cytosol. Adenylate Cyclase (EC 4.6.1.1), encoded by (ERR2221245.contigs.RAST.CDS.3533 or ERR2221245.contigs.RAST.CDS.3141) or (ERR2221245.contigs.RAST.CDS.3141 or ERR2221245.contigs.RAST.CDS.3533).
- ADPribose + H2O → AMP + 2 H+ + alpha-D-Ribose 5-phosphate in the cytosol. ADPribose Diphosphatase (EC 3.6.1.13), encoded by ERR2221245.contigs.RAST.CDS.4446.
- L-aspartate + GTP + IMP → N6-(1,2-Dicarboxyethyl)-AMP + GDP + 2 H+ + phosphate in the cytosol. Adenylosuccinate Synthase (EC 6.3.4.4), encoded by ERR2221245.contigs.RAST.CDS.1843.
- AMP + H2O → Adenine + alpha-D-Ribose 5-phosphate in the cytosol. AMP nucleosidase (EC 3.2.2.4), encoded by ERR2221245.contigs.RAST.CDS.5475.
- Adenosine + phosphate ⇌ Adenine + alpha-D-Ribose 1-phosphate in the cytosol. Purine-Nucleoside Phosphorylase (Adenosine) (EC 2.4.2.1), encoded by ERR2221245.contigs.RAST.CDS.6100.
- phosphate + xanthosine ⇌ alpha-D-Ribose 1-phosphate + Xanthine in the cytosol. Purine-Nucleoside Phosphorylase (Xanthosine) (EC 2.4.2.-, 2.4.2.1), encoded by ERR2221245.contigs.RAST.CDS.6100.
- P(1),P(4)-bis(5-adenosyl) tetraphosphate(4-) + H2O → 2 ADP + 2 H+ in the cytosol. Ap4A hydrolase (EC 3.6.1.41), encoded by ERR2221245.contigs.RAST.CDS.4721 or ERR2221245.contigs.RAST.CDS.910.
- H2O + adenosine 3,5-bismonophosphate(4-) → AMP + phosphate in the cytosol. 3, 5-Bisphosphate Nucleotidase (EC 3.1.3.7, 3.1.3.97), no gene assigned.
- ATP + CMP ⇌ ADP + CDP in the cytosol. Cytidylate Kinase (CMP) (EC 2.7.4.14, 2.7.4.25), encoded by ERR2221245.contigs.RAST.CDS.5010.
- ATP + CDP ⇌ ADP + CTP in the cytosol. Nucleoside-Diphosphate Kinase (ATP:CDP) (EC 2.7.4.6), encoded by ERR2221245.contigs.RAST.CDS.1858.
- CTP + H2O + H+ → Ammonium + UTP in the cytosol. dCTP deaminase (EC 3.5.4.13), encoded by ERR2221245.contigs.RAST.CDS.3618.
- ATP + Ammonium + UTP → ADP + CTP + 2 H+ + phosphate in the cytosol. CTP Synthase (NH3) (EC 6.3.4.2), encoded by ERR2221245.contigs.RAST.CDS.4905.
- CTP + Reduced thioredoxin → dCTP + H2O + Oxidized thioredoxin in the cytosol. ribonucleoside-triphosphate reductase (CTP) (EC 1.17.4.2), encoded by ERR2221245.contigs.RAST.CDS.5974.
- dCTP + H2O + H+ → dUTP + Ammonium in the cytosol. dCTP deaminase (EC 3.5.4.13), encoded by ERR2221245.contigs.RAST.CDS.3618.
- ATP + dUDP ⇌ ADP + dUTP in the cytosol. Nucleoside-Diphosphate Kinase (ATP:dUDP) (EC 2.7.4.6), encoded by ERR2221245.contigs.RAST.CDS.1858.
- ATP + dCDP ⇌ ADP + dCTP in the cytosol. Nucleoside-Diphosphate Kinase (ATP:dCDP) (EC 2.7.4.6), encoded by ERR2221245.contigs.RAST.CDS.1858.
- ATP + UDP ⇌ ADP + UTP in the cytosol. Nucleoside-Diphosphate Kinase (ATP:UDP) (EC 2.7.4.6), encoded by ERR2221245.contigs.RAST.CDS.1858.
- Reduced thioredoxin + UTP → dUTP + H2O + Oxidized thioredoxin in the cytosol. ribonucleoside-triphosphate reductase (UTP) (EC 1.17.4.2), encoded by ERR2221245.contigs.RAST.CDS.5974.
- CDP + Reduced thioredoxin → dCDP + H2O + Oxidized thioredoxin in the cytosol. Ribonucleoside-Diphosphate Reductase (CDP) (EC 1.17.4.1), encoded by ERR2221245.contigs.RAST.CDS.882 or ERR2221245.contigs.RAST.CDS.881.
- ATP + dCMP ⇌ ADP + dCDP in the cytosol. Cytidylate Kinase (dCMP) (EC 2.7.4.13, 2.7.4.14, 2.7.4.25), encoded by ERR2221245.contigs.RAST.CDS.5010.
- ATP + dGMP ⇌ ADP + dGDP in the cytosol. Deoxyguanylate Kinase (dGMP:ATP) (EC 2.7.4.12, 2.7.4.13, 2.7.4.8), encoded by ERR2221245.contigs.RAST.CDS.954 or ERR2221245.contigs.RAST.CDS.5467.
- ATP + dGDP ⇌ ADP + dGTP in the cytosol. Nucleoside-Diphosphate Kinase (ATP:dGDP) (EC 2.7.4.6), encoded by ERR2221245.contigs.RAST.CDS.1858.
- ATP + Deoxyuridine → ADP + dUMP + H+ in the cytosol. Deoxyuridine Kinase (ATP:Deoxyuridine) (EC 2.7.1.145, 2.7.1.21), no gene assigned.
- dUMP + 5,10-Methylenetetrahydrofolate → 7,8-Dihydrofolate + dTMP in the cytosol. Thymidylate Synthase (EC 2.1.1.45), encoded by ERR2221245.contigs.RAST.CDS.3592.
- ATP + dTMP → ADP + dTDP in the cytosol. DTMP Kinase (EC 2.7.4.12, 2.7.4.13, 2.7.4.9), encoded by ERR2221245.contigs.RAST.CDS.5298.
- ATP + dTDP ⇌ ADP + dTTP in the cytosol. Nucleoside-Diphosphate Kinase (ATP:dTDP) (EC 2.7.4.6), encoded by ERR2221245.contigs.RAST.CDS.1858.
- Deoxyuridine + phosphate ⇌ 2-Deoxy-D-ribose 1-phosphate + uracil in the cytosol. Deoxyuridine Phosphorylase (EC 2.4.2.1, 2.4.2.2, 2.4.2.3, 2.4.2.4), encoded by ERR2221245.contigs.RAST.CDS.6100.
- H2O + IMP + NAD+ → H+ + NADH + Xanthosine 5-phosphate in the cytosol. IMP Dehydrogenase (EC 1.1.1.205), encoded by ERR2221245.contigs.RAST.CDS.3947 or ERR2221245.contigs.RAST.CDS.1821.
- ATP + L-glutamine + H2O + Xanthosine 5-phosphate → AMP + L-glutamate + GMP + 2 H+ + Diphosphate in the cytosol. GMP Synthase (EC 6.3.5.2), encoded by ERR2221245.contigs.RAST.CDS.3946 or ERR2221245.contigs.RAST.CDS.5283.
- ATP + GMP ⇌ ADP + GDP in the cytosol. Guanylate Kinase (GMP:ATP) (EC 2.7.4.8), encoded by ERR2221245.contigs.RAST.CDS.5467 or ERR2221245.contigs.RAST.CDS.954.
- dATP + GMP ⇌ dADP + GDP in the cytosol. guanylate kinase (GMPdATP) (EC 2.7.4.8), encoded by ERR2221245.contigs.RAST.CDS.5467 or ERR2221245.contigs.RAST.CDS.954.
- ATP + dADP ⇌ ADP + dATP in the cytosol. Nucleoside-Diphosphate Kinase (ATP:dADP) (EC 2.7.4.6), encoded by ERR2221245.contigs.RAST.CDS.1858.
- ATP + dAMP(2-) ⇌ ADP + dADP in the cytosol. ATP:AMP Phosphotransferase Ec:2.7.4.11, encoded by ERR2221245.contigs.RAST.CDS.4394.
- GMP + H2O → Guanosine + phosphate in the cytosol. 5-Nucleotidase (GMP) (EC 3.1.3.5), encoded by ERR2221245.contigs.RAST.CDS.1398.
- H2O + Xanthosine 5-phosphate → phosphate + xanthosine in the cytosol. 5-Nucleotidase (XMP) (EC 3.1.3.5), encoded by ERR2221245.contigs.RAST.CDS.1398.
- ATP + GDP ⇌ ADP + GTP in the cytosol. Nucleoside-Diphosphate Kinase (ATP:GDP) (EC 2.7.4.6), encoded by ERR2221245.contigs.RAST.CDS.1858.
- dAMP(2-) + H2O → 2-deoxyadenosine + phosphate in the cytosol. 5-Nucleotidase (dAMP) (EC 3.1.3.5, 3.1.3.89), encoded by ERR2221245.contigs.RAST.CDS.1398.
- 2-deoxyadenosine + H2O + H+ → Deoxyinosine + Ammonium in the cytosol. Deoxyadenosine Deaminase (EC 3.5.4.4), encoded by ERR2221245.contigs.RAST.CDS.4493.
- AMP + H2O → Adenosine + phosphate in the cytosol. 5-Nucleotidase (AMP) (EC 3.1.3.5), encoded by ERR2221245.contigs.RAST.CDS.1398.
- dGMP + H2O → Deoxyguanosine + phosphate in the cytosol. 5-Nucleotidase (dGMP) (EC 3.1.3.5, 3.1.3.89), encoded by ERR2221245.contigs.RAST.CDS.1398.
- H2O + Guanosine 3,5-bis(diphosphate) → GDP + Diphosphate in the cytosol. guanosine-3,5-bis(diphosphate) 3-diphosphatase (EC 3.1.7.2), encoded by ERR2221245.contigs.RAST.CDS.5465.
- ADP + Reduced thioredoxin → dADP + H2O + Oxidized thioredoxin in the cytosol. Ribonucleoside-Diphosphate Reductase (ADP) (EC 1.17.4.1), encoded by ERR2221245.contigs.RAST.CDS.882 or ERR2221245.contigs.RAST.CDS.881.
- GDP + Reduced thioredoxin → dGDP + H2O + Oxidized thioredoxin in the cytosol. Ribonucleoside-Diphosphate Reductase (GDP) (EC 1.17.4.1), encoded by ERR2221245.contigs.RAST.CDS.882 or ERR2221245.contigs.RAST.CDS.881.
- Reduced thioredoxin + UDP → dUDP + H2O + Oxidized thioredoxin in the cytosol. Ribonucleoside-Diphosphate Reductase (UDP) (EC 1.17.4.1), encoded by ERR2221245.contigs.RAST.CDS.882 or ERR2221245.contigs.RAST.CDS.881.
- ATP + Reduced thioredoxin → dATP + H2O + Oxidized thioredoxin in the cytosol. ribonucleoside-triphosphate reductase (ATP) (EC 1.17.4.2), encoded by ERR2221245.contigs.RAST.CDS.5974.
- GTP + Reduced thioredoxin → dGTP + H2O + Oxidized thioredoxin in the cytosol. ribonucleoside-triphosphate reductase (GTP) (EC 1.17.4.2), encoded by ERR2221245.contigs.RAST.CDS.5974.
- ATP + H+ + sulfate → 5-adenylyl sulfate(2-) + Diphosphate in the cytosol. Sulfate Adenylyltransferase (EC 2.7.7.4), encoded by ERR2221245.contigs.RAST.CDS.5036 or ERR2221245.contigs.RAST.CDS.5037.
- ATP + UMP ⇌ ADP + UDP in the cytosol. UMP Kinase (EC 2.7.4.14, 2.7.4.22, 2.7.4.4), no gene assigned.
- Cytidine + ITP(3-) → CMP + H+ + IDP(3-) in the cytosol. ITPcytidine 5-phosphotransferase (EC 2.7.4.14), encoded by ERR2221245.contigs.RAST.CDS.5010.
- ATP + IDP(3-) ⇌ ADP + ITP(3-) in the cytosol. Nucleoside-Diphosphate Kinase (ATP:IDP) (EC 2.7.4.6), encoded by ERR2221245.contigs.RAST.CDS.1858.

Genes: ERR2221245.contigs.RAST.CDS.4127, ERR2221245.contigs.RAST.CDS.4394, ERR2221245.contigs.RAST.CDS.3533, ERR2221245.contigs.RAST.CDS.3141, ERR2221245.contigs.RAST.CDS.4446, ERR2221245.contigs.RAST.CDS.1843, ERR2221245.contigs.RAST.CDS.5475, ERR2221245.contigs.RAST.CDS.4721, ERR2221245.contigs.RAST.CDS.910, ERR2221245.contigs.RAST.CDS.4905, ERR2221245.contigs.RAST.CDS.5010, ERR2221245.contigs.RAST.CDS.4493, ERR2221245.contigs.RAST.CDS.3618, ERR2221245.contigs.RAST.CDS.954, ERR2221245.contigs.RAST.CDS.5467, ERR2221245.contigs.RAST.CDS.5298, ERR2221245.contigs.RAST.CDS.6100, ERR2221245.contigs.RAST.CDS.3946, ERR2221245.contigs.RAST.CDS.5283, ERR2221245.contigs.RAST.CDS.3947, ERR2221245.contigs.RAST.CDS.1821, ERR2221245.contigs.RAST.CDS.1858, ERR2221245.contigs.RAST.CDS.1398, ERR2221245.contigs.RAST.CDS.5465, ERR2221245.contigs.RAST.CDS.882, ERR2221245.contigs.RAST.CDS.881, ERR2221245.contigs.RAST.CDS.5974, ERR2221245.contigs.RAST.CDS.5036, ERR2221245.contigs.RAST.CDS.5037, ERR2221245.contigs.RAST.CDS.3592

Subsystem: Nucleotide interconversion